Complex: Predicted complex ERN1-NET1-NTAQ1-RAD54L and others
Organism: Homo sapiens
Complex Portal accession: CPX-17194

Components:
- SBNO1 (Protein strawberry notch homolog 1, UniProt A3KN83)
- ERN1 (Serine/threonine-protein kinase/endoribonuclease IRE1, UniProt O75460)
- SHB (SH2 domain-containing adapter protein B, UniProt Q15464)
- TAFA1 (Chemokine-like protein TAFA-1, UniProt Q7Z5A9)
- NET1 (Neuroepithelial cell-transforming gene 1 protein, UniProt Q7Z628)
- RAD54L (DNA repair and recombination protein RAD54-like, UniProt Q92698)
- NTAQ1 (Protein N-terminal glutamine amidohydrolase, UniProt Q96HA8)
- ZHX3 (Zinc fingers and homeoboxes protein 3, UniProt Q9H4I2)

hu.MAP: huMAP3_08698.1
Evidence: machine learning method evidence used in automatic assertion (ECO:0008004)